EMBL GEMs Loktanella soesokkakensis CECT 8367: Sulfur metabolism
Organism: Loktanella soesokkakensis CECT 8367
4 reactions and 3 genes.
The model file names no subsystems; reactions are grouped by the subsystem or pathway that their identifiers have in BiGG, VMH, KEGG or MetaCyc, so a group may be only a fragment of its pathway.

reaction | equation | compartment | EC | gene rule | PMID
APSR: Adenosine 5'-phosphosulfate reductase; | Adenosine 5'-phosphosulfate + Reduced thioredoxin → AMP + 2 H+ + Sulfite + Oxidized thioredoxin | cytosol | 1.8.4.10 | CLV79_RS03950 [WP_085895686_1] | -
SULRi: Sulfite reductase (NADPH2) | 5 H+ + 3 Nicotinamide adenine dinucleotide phosphate - reduced + Sulfite → 3 H2O + Hydrogen sulfide + 3 Nicotinamide adenine dinucleotide phosphate | cytosol | 1.8.1.2 | - | -
FDMOtau: FMNH2 dependent monooxygenase | Reduced FMN + O2 + Taurine → Aminoacetaldehyde + FMN + H+ + H2O + Sulfite | cytosol | - | CLV79_RS08035 [WP_085896088_1] | -
ALDD31: Aminoacetaldehyde oxidation | Aminoacetaldehyde + H2O + Nicotinamide adenine dinucleotide → Glycine + 2 H+ + Nicotinamide adenine dinucleotide - reduced | cytosol | - | CLV79_RS12550 [WP_085897169_1] | -

Genes: CLV79_RS12550, CLV79_RS03950, CLV79_RS08035